Purine and Pyrimidine Biosynthesis in Skermanella aerolata KACC 11604 5416T 32
Subsystem of EMBL GEMs Skermanella aerolata KACC 11604 5416T 32, a genome-scale metabolic model of Skermanella aerolata KACC 11604 5416T 32. It holds 22 reactions and 23 genes.
The model file names no subsystems; reactions are grouped by the subsystem or pathway that their identifiers have in BiGG, VMH, KEGG or MetaCyc, so a group may be only a fragment of its pathway.

reaction | equation | compartment | EC | gene rule | PMID
Adenylosuccinate synthase | L-Aspartate + GTP + IMP -> N6-(1,2-Dicarboxyethyl)-AMP + GDP + 2 H+ + Phosphate | cytosol | 6.3.4.4 | WP_044429493.1 | -
Adenylsuccinate lyase | N6-(1,2-Dicarboxyethyl)-AMP <-> AMP + Fumarate | cytosol | 4.3.2.2 | WP_044431299.1 | -
Adenylosuccinate lyase | (S)-2-[5-Amino-1-(5-phospho-D-ribosyl)imidazole-4-carboxamido]succinate <-> 5-Amino-1-(5-Phospho-D-ribosyl)imidazole-4-carboxamide + Fumarate | cytosol | 4.3.2.2 | WP_044431299.1 | -
Phosphoribosylaminoimidazolecarboxamide formyltransferase | 10-Formyltetrahydrofolate + 5-Amino-1-(5-Phospho-D-ribosyl)imidazole-4-carboxamide <-> 5-Formamido-1-(5-phospho-D-ribosyl)imidazole-4-carboxamide + 5,6,7,8-Tetrahydrofolate | cytosol | 2.1.2.3 | WP_044428813.1 | -
IMP cyclohydrolase | H2O + IMP <-> 5-Formamido-1-(5-phospho-D-ribosyl)imidazole-4-carboxamide | cytosol | 3.5.4.10 | WP_044428813.1 | -
Phosphoribosylglycinamide formyltransferase | 10-Formyltetrahydrofolate + N1-(5-Phospho-D-ribosyl)glycinamide <-> N2-Formyl-N1-(5-phospho-D-ribosyl)glycinamide + H+ + 5,6,7,8-Tetrahydrofolate | cytosol | 2.1.2.2 | WP_044425750.1 | -
Phosphoribosylformylglycinamidine synthase | ATP + N2-Formyl-N1-(5-phospho-D-ribosyl)glycinamide + L-Glutamine + H2O -> ADP + 2-(Formamido)-N1-(5-phospho-D-ribosyl)acetamidine + L-Glutamate + H+ + Phosphate | cytosol | 6.3.5.3 | WP_044431290.1 | -
Phosphoribosylaminoimidazole synthase | ATP + 2-(Formamido)-N1-(5-phospho-D-ribosyl)acetamidine -> ADP + 5-amino-1-(5-phospho-D-ribosyl)imidazole + 2 H+ + Phosphate | cytosol | 6.3.3.1 | WP_084720449.1 | -
Phosphoribosylaminoimidazole carboxylase | 5-amino-1-(5-phospho-D-ribosyl)imidazole + ATP + Bicarbonate -> 5-phosphoribosyl-5-carboxyaminoimidazole + ADP + H+ + Phosphate | cytosol | 6.3.4.18 | WP_044433599.1 | -
Phosphoribosylaminoimidazole carboxylase (mutase rxn) | 5-amino-1-(5-phospho-D-ribosyl)imidazole-4-carboxylate <-> 5-phosphoribosyl-5-carboxyaminoimidazole | cytosol | 5.4.99.18 | WP_044427936.1 or WP_044433599.1 | -
Aspartate carbamoyltransferase | L-Aspartate + Carbamoyl phosphate -> N-Carbamoyl-L-aspartate + H+ + Phosphate | cytosol | 2.1.3.2 | WP_044428658.1 | -
Dihydroorotase | (S)-Dihydroorotate + H2O <-> N-Carbamoyl-L-aspartate + H+ | cytosol | 3.5.2.3 | WP_044428658.1 or WP_044429644.1 | -
CTP synthase (glutamine) | ATP + L-Glutamine + H2O + UTP -> ADP + CTP + L-Glutamate + 2 H+ + Phosphate | cytosol | 6.3.4.2 | WP_044432025.1 | -
Dihydoorotic acid dehydrogenase (quinone8) | (S)-Dihydroorotate + Ubiquinone-8 -> Orotate + Ubiquinol-8 | cytosol | - | - | -
Orotate phosphoribosyltransferase | Orotidine 5'-phosphate + Diphosphate <-> Orotate + 5-Phospho-alpha-D-ribose 1-diphosphate | cytosol | 2.4.2.10 | WP_044429643.1 | -
Glutamine phosphoribosyldiphosphate amidotransferase | L-Glutamine + H2O + 5-Phospho-alpha-D-ribose 1-diphosphate -> L-Glutamate + Diphosphate + 5-Phospho-beta-D-ribosylamine | cytosol | 2.4.2.14 | WP_044425729.1 | -
Phosphoribosylglycinamide synthase | ATP + Glycine + 5-Phospho-beta-D-ribosylamine <-> ADP + N1-(5-Phospho-D-ribosyl)glycinamide + H+ + Phosphate | cytosol | 6.3.4.13 | WP_044427817.1 or WP_084720449.1 | -
IMP dehydrogenase | H2O + IMP + NAD+ -> H+ + NADH + Xanthosine 5'-phosphate | cytosol | 1.1.1.205 | WP_044433570.1 or WP_044434102.1 or WP_044435339.1 or WP_044435416.1 | -
GMP synthase | ATP + Ammonium + Xanthosine 5'-phosphate -> AMP + GMP + 2 H+ + Diphosphate | cytosol | 6.3.5.2 | WP_044434093.1 or WP_044435487.1 | -
GMP synthase | ATP + L-Glutamine + H2O + Xanthosine 5'-phosphate -> AMP + L-Glutamate + GMP + 2 H+ + Diphosphate | cytosol | 6.3.5.2 | WP_044434093.1 or WP_044435487.1 | -
Orotidine-5'-phosphate decarboxylase | H+ + Orotidine 5'-phosphate -> CO2 + UMP | cytosol | 4.1.1.23 | WP_044433196.1 | -
Phosphoribosylaminoimidazolesuccinocarboxamide synthase | 5-amino-1-(5-phospho-D-ribosyl)imidazole-4-carboxylate + L-Aspartate + ATP -> (S)-2-[5-Amino-1-(5-phospho-D-ribosyl)imidazole-4-carboxamido]succinate + ADP + H+ + Phosphate | cytosol | 6.3.2.6 | WP_044431295.1 or WP_084721488.1 | -

Genes: WP_044431299.1, WP_044429493.1, WP_044428813.1, WP_044433599.1, WP_044427936.1, WP_044428658.1, WP_044432025.1, WP_044429644.1, WP_044425750.1, WP_044425729.1, WP_044434093.1, WP_044435487.1, WP_044433570.1, WP_044434102.1, WP_044435339.1, WP_044435416.1, WP_044433196.1, WP_044429643.1, WP_044427817.1, WP_084720449.1, WP_044431295.1, WP_084721488.1, WP_044431290.1